Glycogen biosynthesis in Amorphotheca resinae ATCC 22711

Class: Glycan biosynthesis. Proteins placed by automatic annotation (unreviewed entries).

Member: glycogen(starch) synthase (EC 2.4.1.11). Genes: M430DRAFT_215408 (A0A2T3B8V4)
  [(1->4)-alpha-D-glucosyl](n) + UDP-alpha-D-glucose = [(1->4)-alpha-D-glucosyl](n+1) + UDP + H(+) [RHEA:18549]
Other members. Genes: M430DRAFT_104301 (A0A2T3AXP0)
